Dimethylallyl diphosphate biosynthesis in Aspergillus uvarum CBS 121591

Class: Isoprenoid biosynthesis. Proteins placed by automatic annotation (unreviewed entries).

Sub-pathway: dimethylallyl diphosphate from isopentenyl diphosphate
Step 1 of 1: isopentenyl-diphosphate Delta-isomerase (EC 5.3.3.2). Genes: BO82DRAFT_373477 (A0A319CBC3)
  isopentenyl diphosphate = dimethylallyl diphosphate [RHEA:23284]
